Clusters of the STRING functional association network
Organism: Vibrio mediterranei
Each line gives the genes, then the name.

SBO08089.1, lolD_1, SBO08094.1, SBO08405.1, SBO08406.1, yxdL_1, SBO08442.1, yxdL_2, macB_1, lolC_1, SBO08446.1, lolE, lolD_2, lolC_2, SBO09932.1, SBO09933.1, SBO09934.1, SBO09935.1, SBO09936.1, SBO11037.1, SBO11039.1, SBO11434.1, SBO11587.1, SBO11911.1, SBO11912.1, SBO11913.1, SBO12153.1, greB -> Mixed, incl. Lipoprotein transport, and Protein of unknown function (DUF3299)
SBO08405.1, SBO08406.1, yxdL_1, SBO08442.1, yxdL_2, macB_1, lolC_1, SBO08446.1, lolE, lolD_2, lolC_2, SBO09932.1, SBO09933.1, SBO09934.1, SBO09935.1, SBO09936.1, SBO11037.1, SBO11039.1, SBO11434.1, SBO11587.1, SBO11911.1, SBO11912.1, SBO11913.1 -> Mixed, incl. Lipoprotein transport, and Protein of unknown function (DUF3299)
SBO08405.1, SBO08406.1, yxdL_1, SBO08442.1, yxdL_2, macB_1, lolC_1, SBO08446.1, lolE, lolD_2, lolC_2, SBO11911.1, SBO11912.1, SBO11913.1 -> Lipoprotein transport, and Lipocalin-like domain
SBO08442.1, yxdL_2, macB_1, lolC_1, SBO08446.1 -> MacB-like periplasmic core domain, and Translation elongation factor activity
SBO08405.1, SBO08406.1, yxdL_1, SBO11911.1, SBO11912.1, SBO11913.1 -> Lipocalin-like domain, and Lipoprotein transport
SBO09932.1, SBO09933.1, SBO09934.1, SBO09935.1, SBO11587.1 -> Protein of unknown function DUF3299, and ABC3 transporter permease protein domain
SBO08089.1, lolD_1, SBO08094.1, SBO12153.1, greB -> Mixed, incl. Transcription elongation factor GreA/GreB, and MacB, ATP-binding domain
bcr_1, SBO08585.1, yibH_1, elbB, mdtL_2, mexR, bcr_2, azr, SBO11127.1, SBO11128.1, SBO11129.1, slyA_2, bcr_3, emrB, emrK, SBO12511.1, bcr_5, SBO12513.1, ydhC_2 -> Mixed, incl. Xenobiotic export from cell, and Helix_turn_helix multiple antibiotic resistance protein
bcr_1, SBO08585.1, yibH_1, elbB, mdtL_2, mexR, bcr_2, azr, bcr_3, emrB, emrK, ydhC_2 -> Mixed, incl. Xenobiotic export from cell, and Transmembrane secretion effector
bcr_1, mdtL_2, bcr_3, emrB, emrK, ydhC_2 -> Xenobiotic export from cell, and Transmembrane secretion effector
topA_1, dnaG, ssb, holA, dnaE2, holB, recG, dnaB, dnaE, rnhA, dnaQ, dnaA, dnaN, recF_2, rpoH_3, holC -> DNA replication, and OB-fold nucleic acid binding domain
holA, dnaE2, holB, dnaE, holC -> Helix-hairpin-helix motif, and DNA polymerase III complex
yiaV_1, yiaW_1, SBO08235.1, atsA_2, atsA_3, SBO08477.1, SBO08649.1, SBO08650.1, SBO08833.1, SBO09019.1, SBO09153.1, SBO09207.1, SBO09444.1, SBO09838.1, bamA_1, SBO10553.1, SBO10583.1, bamA_2, SBO10754.1, SBO10798.1, SBO10958.1, yiaW_2, yibH_2, SBO10961.1, SBO11082.1, SBO11100.1, SBO11292.1, SBO11358.1, yibH_4, SBO11590.1, SBO11591.1, clsA, SBO11593.1, mtaD_3, SBO11596.1, SBO11597.1, SBO12583.1, bamA_4, SBO12608.1, SBO12645.1, SBO12691.1, SBO12785.1 -> Mixed, incl. Protein insertion into membrane, and Protein of unknown function (DUF1214)
yiaV_1, yiaW_1, SBO08235.1, atsA_2, atsA_3, SBO08477.1, SBO08649.1, SBO08650.1, SBO08833.1, SBO09019.1, SBO09153.1, SBO09207.1, SBO09444.1, SBO09838.1, bamA_1, SBO10553.1, SBO10583.1, bamA_2, SBO10754.1, SBO10798.1, SBO11082.1, SBO11100.1, SBO11292.1, SBO11358.1, SBO11593.1, mtaD_3, SBO11596.1, SBO11597.1, SBO12583.1, bamA_4, SBO12608.1, SBO12645.1, SBO12691.1, SBO12785.1 -> Mixed, incl. Protein insertion into membrane, and Protein of unknown function (DUF1214)
yiaV_1, yiaW_1, SBO08235.1, atsA_2, atsA_3, SBO08477.1, SBO08833.1, SBO09019.1, SBO09153.1, SBO09207.1, bamA_1, SBO10553.1, SBO10583.1, bamA_2, SBO11082.1, SBO11100.1, SBO11292.1, SBO11358.1, SBO12583.1, bamA_4, SBO12608.1, SBO12645.1, SBO12691.1 -> Mixed, incl. Protein of unknown function (DUF1214), and Protein insertion into membrane
atsA_2, atsA_3, SBO08477.1, SBO08833.1, SBO09019.1, SBO09207.1, bamA_1, SBO10553.1, SBO11100.1, SBO11358.1, SBO12608.1, SBO12691.1 -> Mixed, incl. Protein of unknown function (DUF1214), and C-terminal region of aryl-sulfatase
atsA_2, atsA_3, SBO08477.1, SBO09207.1, SBO11358.1, SBO12691.1 -> C-terminal region of aryl-sulfatase, and Protein of unknown function (DUF1214)
yiaV_1, yiaW_1, SBO08235.1, SBO09153.1, SBO10583.1, bamA_2, SBO11082.1, SBO11292.1, SBO12583.1, bamA_4, SBO12645.1 -> Mixed, incl. Protein insertion into membrane, and Protein of unknown function (DUF3302)
SBO08235.1, SBO10583.1, bamA_2, SBO12583.1, SBO12645.1 -> Protein insertion into membrane, and Response of Mtb to phagocytosis
SBO09444.1, SBO09838.1, SBO10754.1, SBO10798.1, SBO12785.1 -> Mixed, incl. Protein insertion into membrane, and GNAT domain
atsA_1, chuR_1, SBO08000.1, SBO08001.1, SBO08002.1, SBO08003.1, SBO08004.1, SBO08005.1, SBO08006.1, SBO08007.1, leuO_2, SBO08471.1, SBO08472.1, SBO08473.1, SBO08474.1, SBO08475.1, SBO08476.1, SBO08543.1, SBO08544.1, SBO08545.1, SBO08546.1, SBO08547.1, infB_1, SBO08549.1 -> Mixed, incl. Von Willebrand factor (vWF) type A domain, and BatD DUF11 like domain
leuO_2, SBO08471.1, SBO08472.1, SBO08473.1, SBO08474.1, SBO08475.1, SBO08476.1, SBO08543.1, SBO08544.1, SBO08545.1, SBO08546.1, SBO08547.1, infB_1, SBO08549.1 -> Mixed, incl. Von Willebrand factor (vWF) type A domain, and Protein of unknown function DUF58
SBO08545.1, SBO08546.1, SBO08547.1, infB_1, SBO08549.1 -> Mixed, incl. Protein of unknown function DUF58, and BatD DUF11 like domain
SBO08471.1, SBO08472.1, SBO08473.1, SBO08475.1, SBO08476.1 -> Mixed, incl. Protein of unknown function DUF58, and BatD DUF11 like domain
atsA_1, chuR_1, SBO08000.1, SBO08001.1, SBO08002.1, SBO08003.1, SBO08004.1, SBO08005.1, SBO08006.1, SBO08007.1 -> Mixed, incl. Von Willebrand factor (vWF) type A domain, and Sulfatase, N-terminal
SBO08002.1, SBO08003.1, SBO08004.1, SBO08005.1, SBO08006.1 -> Von Willebrand factor (vWF) type A domain, and Domain of unknown function (DUF4381)
SBO08462.1, gltS_1, SBO08464.1, chuR_2, pkn1, phoV, atsA_4, SBO10456.1, SBO10457.1, chuR_3, atsA_5, SBO10460.1, SBO10461.1, mdh_2, calB_2, SBO11192.1, yidH, SBO11194.1, chuR_4 -> Mixed, incl. Iron-sulfur cluster-binding domain, and Sulfuric ester hydrolase activity
SBO08462.1, gltS_1, SBO08464.1, chuR_2, pkn1, phoV -> Mixed, incl. Tetratricopeptide repeat, and Type I phosphodiesterase / nucleotide pyrophosphatase
dnaG, recG, dnaB, dnaA, dnaN, recF_2, rpoH_3 -> Mixed, incl. DNA helicase DnaB, N-terminal/DNA primase DnaG, C-terminal, and RecF/RecN/SMC, N-terminal
SBO10457.1, chuR_3, atsA_5, SBO10460.1, SBO10461.1 -> Mixed, incl. Iron-sulfur cluster-binding domain, and Sel1-like repeats.
SBO10490.1, SBO10491.1, gltS_3, SBO10493.1, SBO10494.1 -> Mixed, incl. L-glutamate import, and Patatin-like phospholipase
SBO08743.1, lpoB, SBO09520.1, SBO09521.1, SBO09522.1, SBO09724.1, SBO09738.1, SBO10618.1, SBO10933.1, SBO11164.1, yiaW_3, yiaV_2, SBO12905.1 -> Mixed, incl. Protein of unknown function (DUF3360), and HIT domain
SBO09724.1, SBO10618.1, SBO11164.1, yiaW_3, yiaV_2 -> Mixed, incl. Protein of unknown function DUF3360, and Uncharacterised conserved protein UCP028770
SBO10963.1, SBO10964.1, SBO10965.1, SBO10966.1, nifW -> Mixed, incl. Sigma 54 modulation protein / S30EA ribosomal protein, and Protein insertion into membrane
SBO09254.1, ompP1, SBO09651.1, yehU, yehT, yaaH -> Mixed, incl. Fatty acid transport, and Succinate transmembrane transport
SBO08565.1, SBO08867.1, SBO08902.1, chaA_2, yqjA_2, mgtE_1, SBO09202.1, SBO09394.1, SBO09573.1, SBO09574.1, SBO09753.1, SBO10204.1, SBO10551.1, SBO10552.1, SBO10620.1, SBO10761.1, yiaD, SBO11932.1, SBO12607.1, SBO12971.1, SBO12972.1 -> Mixed, incl. Divalent cation transporter, and Positive regulation of secretion
SBO08565.1, SBO08867.1, SBO08902.1, SBO09394.1, SBO09753.1, SBO10204.1, SBO10620.1, SBO10761.1, yiaD, SBO11932.1, SBO12607.1, SBO12971.1, SBO12972.1 -> Mixed, incl. Divalent cation transporter, and Outer membrane protein, bacterial
SBO08565.1, SBO08867.1, SBO08902.1, SBO09394.1, SBO10620.1, SBO10761.1, SBO12607.1 -> Mixed, incl. L,D-transpeptidase catalytic domain, and Serine aminopeptidase, S33
SBO09753.1, SBO10204.1, yiaD, SBO11932.1, SBO12971.1, SBO12972.1 -> Divalent cation transporter, and Outer membrane protein, bacterial
chaA_2, yqjA_2, mgtE_1, SBO09202.1, SBO10551.1, SBO10552.1 -> Mixed, incl. Positive regulation of secretion, and MgtE intracellular N domain
